# Cytoskeleton organisation > microfilament network > myosin microfilament-based motor protein activities

Organism: Lolium perenne
Source: MapMan bin assignment (PLAZA 5.0)

Cytoskeleton organisation > microfilament network > myosin microfilament-based motor protein activities > class XI myosin (10):
V3.Lp_chr1_0G7196, V3.Lp_chr1_0G15616, V3.Lp_chr1_0G9008, V3.Lp_chr4_0G50, V3.Lp_chr4_0G5490, V3.Lp_chr6_0G19538, V3.Lp_chr3_0G15818, V3.Lp_chr6_0G17530, V3.Lp_chr3_0G16166, V3.Lp_chr7_0.1G2360

Cytoskeleton organisation > microfilament network > myosin microfilament-based motor protein activities > class VIII myosin (2):
V3.Lp_chr1_0G8882, V3.Lp_chr2_0G6850

Cytoskeleton organisation > microfilament network > myosin microfilament-based motor protein activities > myosin receptor (MyoB) (6):
V3.Lp_chr1_0G7690, V3.Lp_chr3_0G19602, V3.Lp_chr4_0G22900, V3.Lp_chr4_0G25732, V3.Lp_chr4_0G3624, V3.Lp_chr4_0G7146

Cytoskeleton organisation > microfilament network > myosin microfilament-based motor protein activities > myosin adaptor protein (MadA) (4):
V3.Lp_chr1_0G6446, V3.Lp_chr4_0G12676, V3.Lp_chr1_0G14312, V3.Lp_chr2_0G1190

Cytoskeleton organisation > microfilament network > myosin microfilament-based motor protein activities > myosin adaptor protein (MadB) (5):
V3.Lp_chr5_0G10146, V3.Lp_chr5_0G17592, V3.Lp_chr5_0G9692, V3.Lp_chr5_0G9968, V3.Lp_chr7_0.1G5810

Identifier: 20.2.4
Parent bin: Cytoskeleton organisation > microfilament network
Child terms with annotated genes: Cytoskeleton organisation > microfilament network > myosin microfilament-based motor protein activities > class XI myosin (10); Cytoskeleton organisation > microfilament network > myosin microfilament-based motor protein activities > class VIII myosin (2); Cytoskeleton organisation > microfilament network > myosin microfilament-based motor protein activities > myosin receptor (MyoB) (6); Cytoskeleton organisation > microfilament network > myosin microfilament-based motor protein activities > myosin adaptor protein (MadA) (4); Cytoskeleton organisation > microfilament network > myosin microfilament-based motor protein activities > myosin adaptor protein (MadB) (5)
